Pathway: Ubiquinone and other terpenoid-quinone biosynthesis - Methyloligella sp. GL2
KEGG pathway metg00130
Organism: Methyloligella sp. GL2 (Prokaryotes > Bacteria > Alphaproteobacteria > Methyloligella)
Projected from a reference pathway through KEGG orthologs, so not all of it need apply to this organism.
Class: Metabolism > Metabolism of cofactors and vitamins

Ubiquinone biosynthesis, prokaryotes, chorismate (+ polyprenyl-PP) => ubiquinol (module M00117, partly present)
1) Chorismate <=> 4-Hydroxybenzoate. Reaction R01302. No gene is listed for this step.
2) 4-Hydroxybenzoate + all-trans-Polyprenyl diphosphate => 4-Hydroxy-3-polyprenylbenzoate. all-trans-Polyprenyl diphosphate + 4-Hydroxybenzoate <=> 4-Hydroxy-3-polyprenylbenzoate + Diphosphate (R05000, EC 2.5.1.39). Catalysed by 4-hydroxybenzoate polyprenyltransferase: HT051_13330.
3) 4-Hydroxy-3-polyprenylbenzoate => 2-Polyprenylphenol. Reaction R04985. No gene is listed for this step.
4) 2-Polyprenylphenol => 2-Polyprenyl-6-hydroxyphenol. Reaction R08768. No gene is listed for this step.
5) 2-Polyprenyl-6-hydroxyphenol => 2-Polyprenyl-6-methoxyphenol. 2-Polyprenyl-6-hydroxyphenol + S-Adenosyl-L-methionine <=> 2-Polyprenyl-6-methoxyphenol + S-Adenosyl-L-homocysteine (R08769, EC 2.1.1.222). Catalysed by 2-polyprenyl-6-hydroxyphenyl methylase / 3-demethylubiquinone-9 3-methyltransferase: ubiG (HT051_03485).
6) 2-Polyprenyl-6-methoxyphenol => 2-Methoxy-6-all-trans-polyprenyl-1,4-benzoquinol. 2-Polyprenyl-6-methoxyphenol + Oxygen <=> 2-Methoxy-6-all-trans-polyprenyl-1,4-benzoquinol + H2O (R12658, EC 1.14.13.-). Catalysed by 2-octaprenyl-6-methoxyphenol hydroxylase: HT051_01560, HT051_09500.
7) 2-Methoxy-6-all-trans-polyprenyl-1,4-benzoquinol => 5-Methoxy-2-methyl-3-(all-trans-polyprenyl)benzene-1,4-diol. S-Adenosyl-L-methionine + 2-Methoxy-6-all-trans-polyprenyl-1,4-benzoquinol <=> S-Adenosyl-L-homocysteine + 5-Methoxy-2-methyl-3-(all-trans-polyprenyl)benzene-1,4-diol (R09737, EC 2.1.1.201). Catalysed by demethylmenaquinone methyltransferase / 2-methoxy-6-polyprenyl-1,4-benzoquinol methylase: ubiE (HT051_15005).
8) 5-Methoxy-2-methyl-3-(all-trans-polyprenyl)benzene-1,4-diol => 3-Demethylubiquinol. Reaction R12067. No gene is listed for this step.
9) 3-Demethylubiquinol => Ubiquinol. S-Adenosyl-L-methionine + 3-Demethylubiquinol <=> S-Adenosyl-L-homocysteine + Ubiquinol (R12657, EC 2.1.1.64). Catalysed by 2-polyprenyl-6-hydroxyphenyl methylase / 3-demethylubiquinone-9 3-methyltransferase: ubiG.

Further reactions
  Demethylmenaquinol => Menaquinol. Demethylmenaquinol + S-Adenosyl-L-methionine <=> Menaquinol + S-Adenosyl-L-homocysteine (R09736, EC 2.1.1.163). Catalysed by demethylmenaquinone methyltransferase / 2-methoxy-6-polyprenyl-1,4-benzoquinol methylase: ubiE.
  Phylloquinone => Phylloquinol. Phylloquinone + NADH + H+ <=> Phylloquinol + NAD+ (R03816, EC 1.6.5.2). Catalysed by NAD(P)H dehydrogenase (quinone): wrbA (HT051_05755); NAD(P)H dehydrogenase (quinone): HT051_00755.
  Menaquinone => Menaquinol. Menaquinone + H+ + NADH <=> Menaquinol + NAD+ (R02964, EC 1.6.5.2). Catalysed by NAD(P)H dehydrogenase (quinone): wrbA; NAD(P)H dehydrogenase (quinone): HT051_00755.
  2-Polyprenyl-6-methoxyphenol + Oxygen <=> 2-Polyprenyl-6-methoxy-1,4-benzoquinone + H2O (R08773, EC 1.14.13.-). Catalysed by 2-octaprenyl-6-methoxyphenol hydroxylase: HT051_01560, HT051_09500.
  2-Polyprenyl-6-methoxy-1,4-benzoquinone + S-Adenosyl-L-methionine <=> 2-Polyprenyl-3-methyl-6-methoxy-1,4-benzoquinone + S-Adenosyl-L-homocysteine (R08774). Catalysed by demethylmenaquinone methyltransferase / 2-methoxy-6-polyprenyl-1,4-benzoquinol methylase: ubiE.
